Thiamine diphosphate biosynthesis in Pseudomonas aeruginosa PAO1

Class: Cofactor biosynthesis. Proteins placed by automatic annotation (unreviewed entries).

Sub-pathway: thiamine diphosphate from thiamine phosphate
Step 1 of 1: thiamine-phosphate kinase (EC 2.7.4.16). Genes: thiL (PA4051, Q9HWX7)
  thiamine phosphate + ATP = thiamine diphosphate + ADP [RHEA:15913]

Not placed at a step:
Other members. Genes: thiD (PA3975, Q9HX41)
